Glucosinolate biosynthesis in Streptomyces hygroscopicus subsp. jinggangensis (strain 5008)
Subsystem of Path2Models BMID000000142356, a genome-scale metabolic model of Streptomyces hygroscopicus subsp. jinggangensis (strain 5008). It holds 3 reactions and 5 genes.
The model assigns no subsystems; reactions are grouped by the KEGG pathway of their KEGG reaction, so a group may be only a fragment of its pathway. Arrows are two-way because the pipeline did not curate directions.

1. L-Valine:2-oxoglutarate aminotransferase, EC 2.6.1.42, 2.6.1.6
   3-methyl-2-oxobutanoate + L-glutamate ⇌ L-valine zwitterion + 2-oxoglutarate  (intracellular)
   Genes: SHJG_2967 or SHJG_6625 or SHJG_5008 or SHJG_6087 or SHJG_7282
   KEGG R01214

2. L-Isoleucine:2-oxoglutarate aminotransferase, EC 2.6.1.42, 2.6.1.67
   2-oxoglutarate + L-isoleucine zwitterion ⇌ (S)-3-methyl-2-oxovalerate + L-glutamate  (intracellular)
   Genes: SHJG_2967 or SHJG_6625
   KEGG R02199

3. L-Leucine:2-oxoglutarate aminotransferase, EC 2.6.1.42, 2.6.1.6, 2.6.1.67
   4-methyl-2-oxopentanoate + L-glutamate ⇌ L-leucine zwitterion + 2-oxoglutarate  (intracellular)
   Genes: SHJG_2967 or SHJG_6625
   KEGG R01090

Genes: SHJG_2967, SHJG_6625, SHJG_5008, SHJG_6087, SHJG_7282